Galactose metabolism in Heyndrickxia shackletonii

Class: Carbohydrate metabolism. Proteins placed by automatic annotation (unreviewed entries).

Member: galactokinase (EC 2.7.1.6). Genes: galK (AN964_02150, A0A0Q3WUN2)
  alpha-D-galactose + ATP = alpha-D-galactose 1-phosphate + ADP + H(+) [RHEA:13553]
Member: UDP-glucose--hexose-1-phosphate uridylyltransferase (EC 2.7.7.12). Genes: galT (AN964_02160, A0A0Q3WW56)
  alpha-D-galactose 1-phosphate + UDP-alpha-D-glucose = alpha-D-glucose 1-phosphate + UDP-alpha-D-galactose [RHEA:13989]
Member: UDP-glucose 4-epimerase (EC 5.1.3.2). Genes: AN964_02155 (A0A0Q3WVC5)
  UDP-alpha-D-glucose = UDP-alpha-D-galactose [RHEA:22168]
